Base excision repair - Rufibacter sp. DG15C
KEGG pathway rud03410
Organism: Rufibacter sp. DG15C (Prokaryotes > Bacteria > Bacteroidota > Rufibacter)
Projected from a reference pathway through KEGG orthologs, so not all of it need apply to this organism.
Class: Genetic Information Processing > Replication and repair

[Genes]
* TH61_02675: endonuclease III [K10773; EC 3.2.2.-, 4.2.99.18]
* TH61_04280: endonuclease III [K10773; EC 3.2.2.-, 4.2.99.18]
* TH61_13935: uracil-DNA glycosylase [K03648; EC 3.2.2.27]
* TH61_04330: adenine glycosylase [K03575; EC 3.2.2.31]
* TH61_09415: 3-methyladenine DNA glycosylase [K03652; EC 3.2.2.21]
* TH61_08840: DNA-formamidopyrimidine glycosylase [K10563; EC 3.2.2.23, 4.2.99.18]
* TH61_15800: hypothetical protein [K01247; EC 3.2.2.21]
* TH61_06380: exodeoxyribonuclease III [K01142; EC 3.1.11.2]
* TH61_16920: exodeoxyribonuclease III [K01142; EC 3.1.11.2]
* TH61_05855: DNA polymerase I [K02335; EC 2.7.7.7]
* TH61_06650: recombinase RecJ [K07462; EC 3.1.-.-]
* TH61_15730: DNA ligase [K01972; EC 6.5.1.2]
